A KEGG organism pathway
Organism: Bordetella genomosp. 8 (Prokaryotes > Bacteria > Betaproteobacteria > Bordetella)
Genes are placed on KEGG's reference pathway by orthology. The organism may not use every step.

Reaction sequence 1
(1) Pantothenate => D-4'-Phosphopantothenate. ATP + Pantothenate <=> ADP + D-4'-Phosphopantothenate (R03018, EC 2.7.1.33). Catalysed by type III pantothenate kinase: CAL12_26840.
(2) D-4'-Phosphopantothenate => (R)-4'-Phosphopantothenoyl-L-cysteine. CTP + D-4'-Phosphopantothenate + L-Cysteine <=> CMP + Diphosphate + (R)-4'-Phosphopantothenoyl-L-cysteine (R04231, EC 6.3.2.5). Catalysed by phosphopantothenoylcysteine decarboxylase / phosphopantothenate---cysteine ligase: CAL12_17300.
(3) (R)-4'-Phosphopantothenoyl-L-cysteine => Pantetheine 4'-phosphate. (R)-4'-Phosphopantothenoyl-L-cysteine <=> Pantetheine 4'-phosphate + CO2 (R03269, EC 4.1.1.36). Catalysed by phosphopantothenoylcysteine decarboxylase / phosphopantothenate---cysteine ligase: CAL12_17300.
(4) Pantetheine 4'-phosphate <=> Dephospho-CoA. ATP + Pantetheine 4'-phosphate <=> Diphosphate + Dephospho-CoA (R03035, EC 2.7.7.3). Catalysed by pantetheine-phosphate adenylyltransferase: CAL12_02940.
(5) Dephospho-CoA => CoA. ATP + Dephospho-CoA <=> ADP + CoA (R00130, EC 2.7.1.24). Catalysed by dephospho-CoA kinase: CAL12_25115.

Reaction sequence 2 (genes listed for only part of it)
(1) L-Valine <=> 3-Methyl-2-oxobutanoic acid. L-Valine + 2-Oxoglutarate <=> 3-Methyl-2-oxobutanoic acid + L-Glutamate (R01214, EC 2.6.1.42). Catalysed by branched-chain amino acid aminotransferase: CAL12_05700.
(2) 3-Methyl-2-oxobutanoic acid => 2-Dehydropantoate. 5,10-Methylenetetrahydrofolate + 3-Methyl-2-oxobutanoic acid + H2O <=> Tetrahydrofolate + 2-Dehydropantoate (R01226, EC 2.1.2.11). Catalysed by 3-methyl-2-oxobutanoate hydroxymethyltransferase: CAL12_27115.
(3) 2-Dehydropantoate <=> (R)-Pantoate. (R)-Pantoate + NADP+ <=> 2-Dehydropantoate + NADPH + H+ (R02472, EC 1.1.1.169). Catalysed by 2-dehydropantoate 2-reductase: CAL12_00415, CAL12_04655, CAL12_05825, CAL12_13045, CAL12_16920, CAL12_23100.
(4) New starting compound: L-Aspartate => beta-Alanine. Reaction R00489. No gene is listed for this step.
(5) (R)-Pantoate + beta-Alanine => Pantothenate. ATP + (R)-Pantoate + beta-Alanine <=> AMP + Diphosphate + Pantothenate (R02473, EC 6.3.2.1). Catalysed by pantoate--beta-alanine ligase: CAL12_25135.

Further reactions
3-Aminopropanal => beta-Alanine. 3-Aminopropanal + NAD+ + H2O <=> beta-Alanine + NADH + H+ (R00904, EC 1.2.1.3). Catalysed by aldehyde dehydrogenase (NAD+): CAL12_00450.
CoA + Apo-[acyl-carrier protein] => Acyl-carrier protein + Adenosine 3',5'-bisphosphate. CoA + Apo-[acyl-carrier protein] <=> Adenosine 3',5'-bisphosphate + Acyl-carrier protein (R01625, EC 2.7.8.7, 2.7.8.-). Catalysed by holo-[acyl-carrier protein] synthase: CAL12_08875; 4'-phosphopantetheinyl transferase: CAL12_10210, CAL12_11095.
Pyruvate => (S)-2-Acetolactate. (S)-2-Acetolactate + CO2 <=> 2 Pyruvate (R00226, EC 2.2.1.6). Catalysed by acetolactate synthase I/II/III large subunit: CAL12_00445, CAL12_05345, CAL12_05820, CAL12_09045, CAL12_15795, CAL12_20945, CAL12_22345; acetolactate synthase I/III small subunit: CAL12_20940.
(S)-2-Acetolactate => (R)-2,3-Dihydroxy-3-methylbutanoate. (R)-2,3-Dihydroxy-3-methylbutanoate + NADP+ <=> (S)-2-Acetolactate + NADPH + H+ (R04439, EC 1.1.1.86). Catalysed by ketol-acid reductoisomerase: CAL12_20935.
(R)-2,3-Dihydroxy-3-methylbutanoate => 3-Methyl-2-oxobutanoic acid. (R)-2,3-Dihydroxy-3-methylbutanoate <=> 3-Methyl-2-oxobutanoic acid + H2O (R04441, EC 4.2.1.9). Catalysed by dihydroxy-acid dehydratase: CAL12_01890, CAL12_22535.
5,6-Dihydrouracil => 3-Ureidopropionate. 5,6-Dihydrouracil + H2O <=> 3-Ureidopropionate (R02269, EC 3.5.2.2). Catalysed by dihydropyrimidinase: CAL12_23355, CAL12_24130.
3-Ureidopropionate => beta-Alanine. 3-Ureidopropionate + H2O <=> beta-Alanine + CO2 + Ammonia (R00905, EC 3.5.1.6). Catalysed by beta-ureidopropionase / N-carbamoyl-L-amino-acid hydrolase: CAL12_00515, CAL12_10490, CAL12_23185, CAL12_25515.
Pantetheine => Pantetheine 4'-phosphate. ATP + Pantetheine <=> ADP + Pantetheine 4'-phosphate (R02971, EC 2.7.1.33). Catalysed by type III pantothenate kinase: CAL12_26840.
N-((R)-Pantothenoyl)-L-cysteine => (R)-4'-Phosphopantothenoyl-L-cysteine. ATP + N-((R)-Pantothenoyl)-L-cysteine <=> ADP + (R)-4'-Phosphopantothenoyl-L-cysteine (R04391, EC 2.7.1.33). Catalysed by type III pantothenate kinase: CAL12_26840.

The pathway described above: Pantothenate and CoA biosynthesis - Bordetella genomosp. 8
KEGG pathway bgv00770
Class: Metabolism > Metabolism of cofactors and vitamins

Modules complete in this genome
Valine/isoleucine biosynthesis, pyruvate => valine / 2-oxobutanoate => isoleucine (M00019)
Coenzyme A biosynthesis, pantothenate => CoA (M00120)
